# Degradation of flavonoids - Shewanella khirikhana
KEGG pathway skh00946
Organism: Shewanella khirikhana (Prokaryotes > Bacteria > other Gammaproteobacteria > Shewanella)
The steps and any description are KEGG's general ones. This genome's genes are matched to them by orthology.
Class: Metabolism > Biosynthesis of other secondary metabolites

[Reactions]
- Daidzin => Daidzein. Daidzin + H2O <=> Daidzein + beta-D-Glucose (R13051, EC 3.2.1.21). Catalysed by beta-glucosidase: bglX (STH12_00976); beta-glucosidase: bglA_2 (STH12_00974).
- Genistin => Genistein. Genistin + H2O <=> Genistein + beta-D-Glucose (R13052, EC 3.2.1.21). Catalysed by beta-glucosidase: bglX; beta-glucosidase: bglA_2.
- Isoquercitrin => Quercetin. Isoquercitrin + H2O <=> Quercetin + beta-D-Glucose (R13065, EC 3.2.1.21). Catalysed by beta-glucosidase: bglX; beta-glucosidase: bglA_2.
- Naringenin 7-O-beta-D-glucoside => Naringenin. Naringenin 7-O-beta-D-glucoside + H2O <=> Naringenin + beta-D-Glucose (R13081, EC 3.2.1.21). Catalysed by beta-glucosidase: bglX; beta-glucosidase: bglA_2.
